Cytoskeleton organisation > microtubular network > microtubule Tubulin heterodimer formation > Augmin gamma-Tubulin Ring Complex recruiting complex > component AUG7
Miscanthus sinensis, MapMan bin assignment (PLAZA 5.0)

Identifier: 20.1.2.2.7
Parent bin: Cytoskeleton organisation > microtubular network > microtubule Tubulin heterodimer formation > Augmin gamma-Tubulin Ring Complex recruiting complex

Genes assigned to this bin (1):
- Misin13G034400
